Pathway: Chloroalkane and chloroalkene degradation - Mesoterricola sediminis
KEGG pathway msea00625
Organism: Mesoterricola sediminis (Prokaryotes > Bacteria > Acidobacteriota > Mesoterricola)
Projected from a reference pathway through KEGG orthologs, so not all of it need apply to this organism.
Class: Metabolism > Xenobiotics biodegradation and metabolism

## Reactions
Chloroacetaldehyde => Chloroacetic acid. Chloroacetaldehyde + NAD+ + H2O <=> Chloroacetic acid + NADH + H+ (R05286, EC 1.2.1.3). Catalysed by aldehyde dehydrogenase (NAD+): METESE_04820.
trans-3-Chloro-2-propene-1-ol => trans-3-Chloroallyl aldehyde. trans-3-Chloro-2-propene-1-ol + NAD+ <=> trans-3-Chloroallyl aldehyde + NADH + H+ (R05233, EC 1.1.1.1). Catalysed by acetaldehyde dehydrogenase / alcohol dehydrogenase: METESE_15660.
trans-3-Chloroallyl aldehyde => trans-3-Chloroacrylic acid. trans-3-Chloroallyl aldehyde + H2O <=> trans-3-Chloroacrylic acid + 2 H+ (R05237, EC 1.2.1.3). Catalysed by aldehyde dehydrogenase (NAD+): METESE_04820.
cis-3-Chloro-2-propene-1-ol => cis-3-Chloroallyl aldehyde. cis-3-Chloro-2-propene-1-ol + NAD+ <=> cis-3-Chloroallyl aldehyde + NADH + H+ (R05234, EC 1.1.1.1). Catalysed by acetaldehyde dehydrogenase / alcohol dehydrogenase: METESE_15660.
cis-3-Chloroallyl aldehyde => cis-3-Chloroacrylic acid. cis-3-Chloroallyl aldehyde + H2O <=> cis-3-Chloroacrylic acid + 2 H+ (R05238, EC 1.2.1.3). Catalysed by aldehyde dehydrogenase (NAD+): METESE_04820.
